# Staphylococcus aureus FDAARGOS_15

Carbohydrate-active enzymes of this genome, by CAZy family (locus or protein name [GenBank protein]).
Taxonomy ID: 1280
Lineage: cellular organisms; Bacteria; Bacillati; Bacillota; Bacilli; Caryophanales; Staphylococcaceae; Staphylococcus
Glycoside Hydrolases (GH) in 14 proteins; GlycosylTransferases (GT) in 22 proteins; Polysaccharide Lyases (PL) in 1 proteins; Carbohydrate Esterases (CE) in 2 proteins; Carbohydrate-Binding Modules (CBM) in 6 proteins

GH1
  RK73_12595 [AVG59270.1]
  RK73_08550 (LacG) [AVG58520.1]
GH13
  RK73_04650 [AVG57839.1]
  RK73_13750 (TreC) [AVG59488.1]
GH32
  RK73_07670 [AVG58365.1]
GH73
  RK73_11095 [AVG58992.1]
  RK73_06045 [AVG58104.1]
  RK73_02515 [AVG57433.1]
  RK73_06880 [AVG58218.1]
  RK73_09165 [AVG59689.1]
  RK73_01820 [AVG57298.1]
GH170
  RK73_12215 [AVG59717.1]
GHnc
  RK73_10660 [AVG58910.1]
  RK73_08000 [AVG58422.1]
GT2
  RK73_11205 (PgaC) [AVG59014.1]
  RK73_00110 [AVG56969.1]
  RK73_10630 [AVG58905.1]
  RK73_12550 [AVG59262.1]
  RK73_00440 [AVG57034.1]
GT4
  RK73_11115 (GtfA) [AVG58996.1]
  RK73_01725 [AVG57279.1]
  RK73_12065 [AVG59172.1]
  RK73_14345 [AVG59584.1]
  RK73_04380 (BshA) [AVG57787.1]
  RK73_14350 [AVG59585.1]
  RK73_11895 [AVG59140.1]
  RK73_12050 [AVG59169.1]
GT8
  RK73_11110 (GtfB) [AVG58995.1]
GT26
  RK73_00090 [AVG56965.1]
GT28
  RK73_01610 [AVG57260.1]
  RK73_04170 [AVG57746.1]
GT51
  RK73_06830 [AVG58210.1]
  RK73_05785 [AVG58056.1]
  RK73_04340 [AVG57779.1]
GT119
  RK73_02135 [AVG57359.1]
  RK73_07930 [AVG58409.1]
PL8
  RK73_08620 [AVG58533.1]
CE4
  RK73_11215 (IcaB) [AVG59016.1]
CE9
  RK73_00425 (NagA) [AVG57031.1]
CBM50
  RK73_03190 [AVG57559.1]
  RK73_04510 [AVG57811.1]
  RK73_11785 (SpA) [AVG59119.1]
  RK73_00735 [AVG57092.1]
CBM50+CBM50
  RK73_00240 [AVG56995.1]
CBM50+CBM50+CBM50
  RK73_13695 [AVG59478.1]